A KEGG organism pathway
Organism: Mycolicibacterium aurum (Prokaryotes > Bacteria > Actinomycetota > Mycolicibacterium)
Derived from the reference map by orthology, which does not show that the pathway is active here.

## Reaction sequence 1
1. Phosphoenolpyruvate + D-Erythrose 4-phosphate => 2-Dehydro-3-deoxy-D-arabino-heptonate 7-phosphate. Phosphoenolpyruvate + D-Erythrose 4-phosphate + H2O <=> 2-Dehydro-3-deoxy-D-arabino-heptonate 7-phosphate + Orthophosphate (R01826, EC 2.5.1.54). Catalysed by 3-deoxy-7-phosphoheptulonate synthase: aroG_1 (NCTC10437_01217), aroG_2 (NCTC10437_03427).
2. 2-Dehydro-3-deoxy-D-arabino-heptonate 7-phosphate => 3-Dehydroquinate. 2-Dehydro-3-deoxy-D-arabino-heptonate 7-phosphate <=> 3-Dehydroquinate + Orthophosphate (R03083, EC 4.2.3.4). Catalysed by 3-dehydroquinate synthase: aroB_1 (NCTC10437_02491).
3. 3-Dehydroquinate <=> 3-Dehydroshikimate. 3-Dehydroquinate <=> 3-Dehydroshikimate + H2O (R03084, EC 4.2.1.10). Catalysed by 3-dehydroquinate dehydratase II: aroQ (NCTC10437_01490).
4. 3-Dehydroshikimate <=> Shikimate. Shikimate + NADP+ <=> 3-Dehydroshikimate + NADPH + H+ (R02413, EC 1.1.1.25). Catalysed by shikimate dehydrogenase: NCTC10437_04537.
5. Shikimate => Shikimate 3-phosphate. ATP + Shikimate <=> ADP + Shikimate 3-phosphate (R02412, EC 2.7.1.71). Catalysed by shikimate kinase: aroK (NCTC10437_02490).
6. Shikimate 3-phosphate <=> 5-O-(1-Carboxyvinyl)-3-phosphoshikimate. Phosphoenolpyruvate + Shikimate 3-phosphate <=> Orthophosphate + 5-O-(1-Carboxyvinyl)-3-phosphoshikimate (R03460, EC 2.5.1.19). Catalysed by 3-phosphoshikimate 1-carboxyvinyltransferase: aroA (NCTC10437_01475).
7. 5-O-(1-Carboxyvinyl)-3-phosphoshikimate => Chorismate. 5-O-(1-Carboxyvinyl)-3-phosphoshikimate <=> Chorismate + Orthophosphate (R01714, EC 4.2.3.5). Catalysed by chorismate synthase: aroC (NCTC10437_02489).

## Reaction sequence 2
1. Chorismate => Anthranilate. Chorismate + Ammonia <=> Anthranilate + Pyruvate + H2O (R00985, EC 4.1.3.27). Catalysed by anthranilate synthase component I: trpE (NCTC10437_02660). Alternatively: Chorismate + L-Glutamine <=> Anthranilate + Pyruvate + L-Glutamate (R00986, EC 4.1.3.27). Catalysed by anthranilate synthase component I: trpE.
2. Anthranilate <=> N-(5-Phospho-D-ribosyl)anthranilate. N-(5-Phospho-D-ribosyl)anthranilate + Diphosphate <=> Anthranilate + 5-Phospho-alpha-D-ribose 1-diphosphate (R01073, EC 2.4.2.18). Catalysed by anthranilate phosphoribosyltransferase: trpD (NCTC10437_03442).
3. N-(5-Phospho-D-ribosyl)anthranilate <=> 1-(2-Carboxyphenylamino)-1-deoxy-D-ribulose 5-phosphate (R03509, EC 5.3.1.24). Catalysed by phosphoribosyl isomerase A: priA_2 (NCTC10437_02654).
4. 1-(2-Carboxyphenylamino)-1-deoxy-D-ribulose 5-phosphate <=> Indoleglycerol phosphate. 1-(2-Carboxyphenylamino)-1-deoxy-D-ribulose 5-phosphate <=> Indoleglycerol phosphate + CO2 + H2O (R03508, EC 4.1.1.48). Catalysed by indole-3-glycerol phosphate synthase: trpC (NCTC10437_02662).
5. Indoleglycerol phosphate <=> L-Tryptophan. L-Serine + Indoleglycerol phosphate <=> L-Tryptophan + D-Glyceraldehyde 3-phosphate + H2O (R02722, EC 4.2.1.20). Catalysed by tryptophan synthase alpha chain: trpA (NCTC10437_02664); tryptophan synthase beta chain: trpB (NCTC10437_02663).

## Reaction sequence 3
1. Chorismate <=> Prephenate (R01715, EC 5.4.99.5). Catalysed by chorismate mutase: NCTC10437_04591, NCTC10437_04832.
2. Prephenate => Phenylpyruvate. Prephenate <=> Phenylpyruvate + H2O + CO2 (R01373, EC 4.2.1.51). Catalysed by prephenate dehydratase: pheA (NCTC10437_05427).
3. Phenylpyruvate <=> L-Phenylalanine. L-Phenylalanine + 2-Oxoglutarate <=> Phenylpyruvate + L-Glutamate (R00694, EC 2.6.1.9). Catalysed by histidinol-phosphate aminotransferase: hisC (NCTC10437_02651), pat (NCTC10437_05368).

## Reaction sequence 4
1. Chorismate <=> Prephenate. Reaction R01715 (NCTC10437_04591, NCTC10437_04832), as in step 1 of reaction sequence 3.
2. Prephenate <=> 3-(4-Hydroxyphenyl)pyruvate. Prephenate + NAD+ <=> 3-(4-Hydroxyphenyl)pyruvate + CO2 + NADH + H+ (R01728, EC 1.3.1.12). Catalysed by prephenate dehydrogenase: tyrC (NCTC10437_05341).
3. 3-(4-Hydroxyphenyl)pyruvate <=> L-Tyrosine. L-Tyrosine + 2-Oxoglutarate <=> 3-(4-Hydroxyphenyl)pyruvate + L-Glutamate (R00734, EC 2.6.1.9). Catalysed by histidinol-phosphate aminotransferase: hisC, pat.

## Further reactions
- L-Arogenate => L-Phenylalanine. L-Arogenate <=> L-Phenylalanine + H2O + CO2 (R00691, EC 4.2.1.51). Catalysed by prephenate dehydratase: pheA.
- Indoleglycerol phosphate <=> Indole. Indoleglycerol phosphate <=> Indole + D-Glyceraldehyde 3-phosphate (R02340, EC 4.2.1.20). Catalysed by tryptophan synthase alpha chain: trpA; tryptophan synthase beta chain: trpB.
- Indole => L-Tryptophan. L-Serine + Indole <=> L-Tryptophan + H2O (R00674, EC 4.2.1.20). Catalysed by tryptophan synthase alpha chain: trpA; tryptophan synthase beta chain: trpB.

## Compounds on the reference map, across all species
Phosphoenolpyruvate; L-Tryptophan; L-Phenylalanine; L-Tyrosine; Anthranilate; 5-Phospho-alpha-D-ribose 1-diphosphate; Phenylpyruvate; 3,4-Dihydroxybenzoate; Chorismate; Prephenate; D-Erythrose 4-phosphate; Quinate; D-Fructose 1,6-bisphosphate; L-Aspartate 4-semialdehyde; Indole; Shikimate; 3-Hydroxybenzoate; L-Arogenate; 3-Dehydroquinate; D-Fructose 1-phosphate; 3-(4-Hydroxyphenyl)pyruvate; 5-O-(1-Carboxyvinyl)-3-phosphoshikimate; 1-(2-Carboxyphenylamino)-1-deoxy-D-ribulose 5-phosphate; 3-Dehydroshikimate; Shikimate 3-phosphate; Indoleglycerol phosphate; N-(5-Phospho-D-ribosyl)anthranilate; 2-Dehydro-3-deoxy-D-arabino-heptonate 7-phosphate; 6-Deoxy-5-ketofructose 1-phosphate; 2-Amino-3,7-dideoxy-D-threo-hept-6-ulosonic acid; L-Homophenylalanine; 2-Oxo-4-phenylbutyric acid; 2-Benzylmalic acid; 3-Benzylmalic acid; (4R,5R)-4,5-Dihydroxycyclohexa-1(6),2-diene-1-carboxylate

The pathway described above: Phenylalanine, tyrosine and tryptophan biosynthesis - Mycolicibacterium aurum
KEGG pathway mauu00400
Class: Metabolism > Amino acid metabolism

## Modules complete in this genome
- Shikimate pathway, phosphoenolpyruvate + erythrose-4P => chorismate (M00022)

## Related pathways
- Glycolysis / Gluconeogenesis; Pentose phosphate pathway; Ubiquinone and other terpenoid-quinone biosynthesis; Tyrosine metabolism; Phenylalanine metabolism; Benzoate degradation; Tryptophan metabolism; Carbon fixation by Calvin cycle; Folate biosynthesis; Biosynthesis of siderophore group nonribosomal peptides; Biosynthesis of enediyne antibiotics
